Alginate biosynthesis in Pontiella sulfatireligans

Class: Glycan biosynthesis. Proteins placed by automatic annotation (unreviewed entries).

Other members. Genes: SCARR_03726 (A0A6C2UN05)
